Myo-inositol degradation into D-glucuronate in Mandrillus leucophaeus

Class: Polyol metabolism. Proteins placed by automatic annotation (unreviewed entries).

Sub-pathway: D-glucuronate from myo-inositol
Step 1 of 1: inositol oxygenase (EC 1.13.99.1). Genes: ENSMLEG00000038020.1 (A0A2K5ZIG9)
  myo-inositol + O2 = D-glucuronate + H2O + H(+) [RHEA:23696]
